EMBL GEMs Morganella psychrotolerans GCSL P101: Inorganic Ion Transport and Metabolism
Organism: Morganella psychrotolerans GCSL P101
43 reactions and 39 genes.
The model file names no subsystems; reactions are grouped by the subsystem or pathway that their identifiers have in BiGG, VMH, KEGG or MetaCyc, so a group may be only a fragment of its pathway.

1. Arsenate reductase (ASR), EC 1.20.4.1
   Arsenate + 2 Reduced glutathione → Arsenite + Oxidized glutathione + H2O  (cytosol)
   Genes: arsC [WP_067363286_1]

2. Calcium / sodium antiporter (1:1) (CAt6pp)
   Calcium [cytosol] + Sodium [periplasm] ⇌ Sodium [cytosol] + Calcium [periplasm]
   Genes: ABD043_RS11985 [WP_067366939_1]

3. Chloride transport out via proton antiport (2:1) (periplasm) (CLt3_2pp)
   H+ [cytosol] + 2 Chloride [periplasm] → 2 Chloride [cytosol] + H+ [periplasm]

4. Cuprous Oxidase (Cu+1) (CU1Opp), EC 1.16.3
   4 Cu+ + 4 H+ + O2 → 4 Cu2+ + 2 H2O  (periplasm)
   Genes: cueO [WP_067367843_1]

5. Copper (Cu+2) ABC transporter (periplasm) (CU2abcpp), EC 3.6.3.4
   ATP [cytosol] + Cu2+ [cytosol] + H2O [cytosol] → ADP [cytosol] + H+ [cytosol] + Phosphate [cytosol] + Cu2+ [periplasm]
   Genes: ABD043_RS11625 [WP_067366752_1]

6. Cyanide sulfurtransferase (periplasmic) (CYANSTpp), EC 2.8.1.1
   Hydrogen cyanide + Thiosulfate → H+ + Sulfite + Thiocyanate  (periplasm)
   Genes: ABD043_RS04910 [WP_067362451_1]

7. Iron (II) transport via ABC system (periplasm) (FE2abcpp)
   ATP [cytosol] + H2O [cytosol] + Fe2+ [periplasm] → ADP [cytosol] + Fe2+ [cytosol] + H+ [cytosol] + Phosphate [cytosol]
   Genes: ABD043_RS10285 [WP_067366105_1] or feoB [WP_067368665_1]

8. Fe-enterobactin transport via ABC system (periplasm) (FEENTERabcpp), EC 3.6.3.34
   ATP [cytosol] + H2O [cytosol] + Fe-enterobactin [periplasm] → ADP [cytosol] + Fe-enterobactin [cytosol] + H+ [cytosol] + Phosphate [cytosol]

9. Fe-enterobactin reduction (Fe(III)-unloading) (FEENTERR3)
   2 Fe-enterobactin + Reduced riboflavin → 2 Enterochelin + 2 Fe2+ + 2 H+ + Riboflavin  (cytosol)

10. Glycosyl transferase (ENTERGLCT1)
   Enterochelin + UDPglucose → H+ + UDP + Enterobactin monoglycosylated  (cytosol)

11. Glycosyl transferase (ENTERGLCT2)
   UDPglucose + Enterobactin monoglycosylated → H+ + UDP + Salmochelin-S4  (cytosol)

12. Enterochelin transport (secretion periplasm) (FEENTERtex)
   Enterochelin [periplasm] + H+ [periplasm] → H+ [cytosol] + Enterochelin [extracellular space]
   Genes: pstS [WP_067368681_1] or tolC [WP_067369409_1]

13. Ferroxidase (FEROpp), EC 1.16.3.1
   4 Fe2+ + 4 H+ + O2 → 4 Fe3+ + 2 H2O  (periplasm)
   Genes: cueO [WP_067367843_1]

14. Mercury (Hg+2) ABC transporter (periplasm) (HG2abcpp)
   ATP [cytosol] + H2O [cytosol] + Hg2+ [cytosol] → ADP [cytosol] + H+ [cytosol] + Phosphate [cytosol] + Hg2+ [periplasm]
   Genes: ABD043_RS11625 [WP_067366752_1]

15. Magnesium (+2) transport in via diffusion (MG2tpp)
   Magnesium [periplasm] → Magnesium [cytosol]
   Genes: corA [WP_067365349_1]

16. Magnesium (Mg+2) ABC transporter (ubtake, periplasm) (MG2uabcpp), EC 3.6.3.2
   ATP [cytosol] + H2O [cytosol] + Magnesium [periplasm] → ADP [cytosol] + H+ [cytosol] + Magnesium [cytosol] + Phosphate [cytosol]
   Genes: ABD043_RS06865 [WP_067361441_1] or mgtE [WP_067363342_1]

17. Molybdate transport via ABC system (periplasm) (MOBDabcpp), EC 3.6.3.29
   ATP [cytosol] + H2O [cytosol] + Molybdate [periplasm] → ADP [cytosol] + H+ [cytosol] + Molybdate [cytosol] + Phosphate [cytosol]
   Genes: (cysT [WP_067361318_1] and cysW [WP_067361319_1] and mlaF [WP_067366942_1]) or (modC [WP_067364446_1] and modB [WP_067364449_1] and modA [WP_067364987_1]) or (cysP [WP_067361316_1] and cysT [WP_067361318_1] and cysW [WP_067361319_1] and mlaF [WP_067366942_1])

18. Nitrious oxide transport (diffusion) (N2Otpp)
   Nitrous oxide [periplasm] ⇌ Nitrous oxide [cytosol]
   Genes: none (spontaneous)

19. Sodium proton antiporter (H:NA is 1.5) (periplasm) (NAt3_1p5pp)
   2 Sodium [cytosol] + 3 H+ [periplasm] → 3 H+ [cytosol] + 2 Sodium [periplasm]
   Genes: nhaB [WP_067362925_1]

20. Sodium proton antiporter (H:NA is 2) (periplasm) (NAt3_2pp)
   Sodium [cytosol] + 2 H+ [periplasm] → 2 H+ [cytosol] + Sodium [periplasm]
   Genes: nhaA [WP_067369472_1]

21. Sodium transport out via proton antiport (cytoplasm to periplasm) (NAt3pp)
   Sodium [cytosol] + H+ [periplasm] → H+ [cytosol] + Sodium [periplasm]
   Genes: ABD043_RS10760 [WP_067366313_1] or punC [WP_082970596_1]

22. Ammonia reversible transport (periplasm) (NH4tpp)
   Ammonium [periplasm] ⇌ Ammonium [cytosol]
   Genes: amtB [WP_067369993_1] (can also be spontaneous)

23. NO transport (diffusion) (NOtpp)
   Nitric oxide [periplasm] ⇌ Nitric oxide [cytosol]
   Genes: none (spontaneous)

24. O2 transport via diffusion (periplasm) (O2tpp)
   O2 [periplasm] ⇌ O2 [cytosol]
   Genes: none (spontaneous)

25. Phosphate reversible transport via symport (periplasm) (PIt2rpp)
   H+ [periplasm] + Phosphate [periplasm] ⇌ H+ [cytosol] + Phosphate [cytosol]
   Genes: pitA [WP_067368441_1]

26. Phosphate transport via ABC system (uptake, periplasm) (PIuabcpp), EC 3.6.3.27
   ATP [cytosol] + H2O [cytosol] + Phosphate [periplasm] → ADP [cytosol] + H+ [cytosol] + 2 Phosphate [cytosol]
   Genes: pstS [WP_067368681_1] and pstC [WP_067368683_1] and pstA [WP_067368686_1] and pstB [WP_067368689_1]

27. Salmochelin S4 transport secretion periplasm (SALCHS4tex)
   H+ [periplasm] + Salmochelin-S4 [periplasm] → H+ [cytosol] + Salmochelin-S4 [extracellular space]

28. Sulfate transport in via proton symport (periplasm to cytoplasm) (SO4t2pp)
   H+ [periplasm] + Sulfate [periplasm] → H+ [cytosol] + Sulfate [cytosol]
   Genes: dauA [WP_067362713_1]

29. Sulfate transport via ABC system (periplasm) (SULabcpp), EC 3.6.3.25
   ATP [cytosol] + H2O [cytosol] + Sulfate [periplasm] → ADP [cytosol] + H+ [cytosol] + Phosphate [cytosol] + Sulfate [cytosol]
   Genes: (cysT [WP_067361318_1] and cysW [WP_067361319_1] and mlaF [WP_067366942_1]) or (modC [WP_067364446_1] and modB [WP_067364449_1] and modA [WP_067364987_1]) or (cysP [WP_067361316_1] and cysT [WP_067361318_1] and cysW [WP_067361319_1] and mlaF [WP_067366942_1])

30. Thiosulfate transport via ABC system (periplasm) (TSULabcpp), EC 3.6.3.25
   ATP [cytosol] + H2O [cytosol] + Thiosulfate [periplasm] → ADP [cytosol] + H+ [cytosol] + Phosphate [cytosol] + Thiosulfate [cytosol]
   Genes: (cysT [WP_067361318_1] and cysW [WP_067361319_1] and mlaF [WP_067366942_1]) or (cysP [WP_067361316_1] and cysT [WP_067361318_1] and cysW [WP_067361319_1] and mlaF [WP_067366942_1])

31. Cadmium (Cd+2) ABC transporter (periplasm) (CD2abcpp), EC 3.6.3.46
   ATP [cytosol] + Cadmium [cytosol] + H2O [cytosol] → ADP [cytosol] + H+ [cytosol] + Phosphate [cytosol] + Cadmium [periplasm]
   Genes: ABD043_RS11625 [WP_067366752_1]

32. Cadmium (+2) transport in via permease (no H+) (CD2tpp)
   Cadmium [periplasm] → Cadmium [cytosol]

33. Cobalt (Co+2) ABC transporter (periplasm) (COBALT2abcpp)
   ATP [cytosol] + Co2+ [cytosol] + H2O [cytosol] → ADP [cytosol] + H+ [cytosol] + Phosphate [cytosol] + Co2+ [periplasm]
   Genes: ABD043_RS11625 [WP_067366752_1]

34. Cobalt transport in via permease (no H+) (COBALT2tpp)
   Co2+ [periplasm] → Co2+ [cytosol]
   Genes: corA [WP_067365349_1]

35. Potassium ABC transporter (periplasm) (Kabcpp), EC 3.6.3.12
   ATP [cytosol] + H2O [cytosol] + Potassium [periplasm] → ADP [cytosol] + H+ [cytosol] + Potassium [cytosol] + Phosphate [cytosol]
   Genes: kdpA [WP_067366816_1] and kdpB [WP_067366819_1] and kdpC [WP_067366822_1]

36. Potassium transport out via proton antiport (periplasm) (Kt3pp)
   Potassium [cytosol] + H+ [periplasm] → H+ [cytosol] + Potassium [periplasm]
   Genes: ABD043_RS10760 [WP_067366313_1] or WP_067368879.1 or WP_067369987.1 or punC [WP_082970596_1]

37. Potassium transport in via proton symport (periplasm) (Kt2pp)
   H+ [periplasm] + Potassium [periplasm] → H+ [cytosol] + Potassium [cytosol]
   Genes: ABD043_RS16300 [WP_067369531_1]

38. Nickle (Ni+2) ABC transporter (periplasm) (NI2abcpp), EC 3.6.3.24
   ATP [cytosol] + H2O [cytosol] + Nickel [cytosol] → ADP [cytosol] + H+ [cytosol] + Phosphate [cytosol] + Nickel [periplasm]
   Genes: ABD043_RS11625 [WP_067366752_1]

39. Nickel (+2) transport in via permease (no H+) (NI2tpp)
   Nickel [periplasm] → Nickel [cytosol]
   Genes: corA [WP_067365349_1]

40. Nitrite transport in via proton symport, reversible (periplasm) (NO2t2rpp)
   H+ [periplasm] + Nitrite [periplasm] ⇌ H+ [cytosol] + Nitrite [cytosol]
   Genes: ABD043_RS10740 [WP_067366306_1]

41. Nitrate transport in via nitrite antiport (periplasm) (NO3t7pp)
   Nitrite [cytosol] + Nitrate [periplasm] → Nitrate [cytosol] + Nitrite [periplasm]
   Genes: ABD043_RS10740 [WP_067366306_1]

42. Zinc (Zn+2) ABC transporter, efflux (periplasm) (ZN2abcpp), EC 3.6.3.5
   ATP [cytosol] + H2O [cytosol] + Zinc [cytosol] → ADP [cytosol] + H+ [cytosol] + Phosphate [cytosol] + Zinc [periplasm]
   Genes: ABD043_RS11625 [WP_067366752_1]

43. Zinc (Zn+2) transport via ABC system (periplasm) (ZNabcpp), EC 3.6.3.5
   ATP [cytosol] + H2O [cytosol] + Zinc [periplasm] → ADP [cytosol] + H+ [cytosol] + Phosphate [cytosol] + Zinc [cytosol]
   Genes: znuA [WP_067362652_1] and znuC [WP_067362655_1] and znuB [WP_067362658_1]